# Two-component system - Methylobacterium radiotolerans
KEGG pathway mrd02020
Organism: Methylobacterium radiotolerans (Prokaryotes > Bacteria > Alphaproteobacteria > Methylobacterium)
The steps and any description are KEGG's general ones. This genome's genes are matched to them by orthology.
Class: Environmental Information Processing > Signal transduction

Two-component signal transduction systems enable bacteria to sense, respond, and adapt to changes in their environment or in their intracellular state. Each two-component system consists of a sensor protein-histidine kinase (HK) and a response regulator (RR). In the prototypical two-component pathway, the sensor HK phosphorylates its own conserved His residue in response to a signal(s) in the environment. Subsequently, the phosphoryl group of HK is transferred onto a specific Asp residue on the RR. The activated RR can then effect changes in cellular physiology, often by regulating gene expression. Two-component pathways thus often enable cells to sense and respond to stimuli by inducing changes in transcription.

[Interactions and regulation (reference wiring, genes placed by orthology)]
  Orthophosphate is linked to Mrad2831_3588 [phoR] (relation type not given).
  Mrad2831_3588 [phoR] activates Mrad2831_2339 [phoB] by phosphorylation.
  Potassium cation is linked to Mrad2831_3471 [envZ] (relation type not given).
  Mrad2831_3471 [envZ] activates Mrad2831_4069 [ompR] by phosphorylation.
  Potassium cation activates Mrad2831_0205 [kdpD].
  Mrad2831_0205 [kdpD] activates Mrad2831_0204 [kdpE]/Mrad2831_2761 [kdpE] by phosphorylation.
  Mrad2831_0204 [kdpE]/Mrad2831_2761 [kdpE] induces expression of Mrad2831_0209 [kdpA], Mrad2831_0207 [kdpB] and Mrad2831_0206 [kdpC].
  Mrad2831_3543 [glnD] activates Mrad2831_5130 [glnB].
  Mrad2831_5130 [glnB] activates Mrad2831_2169 [glnL].
  Mrad2831_2169 [glnL] activates Mrad2831_2168 [glnG] by phosphorylation.
  Mrad2831_2168 [glnG] induces expression of Mrad2831_5127 [glnA]/Mrad2831_5128 [glnA].
  Nitrogen is linked to Mrad2831_2169 [glnL] and Mrad2831_1491 [ntrY] (relation type not given).
  Mrad2831_1491 [ntrY] activates Mrad2831_1492 [ntrX] by phosphorylation.
  Succinate/(S)-Malate/L-Aspartate is linked to Mrad2831_0368 [dctB] (relation type not given).
  Mrad2831_0368 [dctB] activates Mrad2831_0369 [dctD] by phosphorylation.
  Mrad2831_0369 [dctD] induces expression of Mrad2831_0367 [dctA] group (Mrad2831_0367 [dctA], Mrad2831_2129 [dctA], Mrad2831_3012 [dctA], Mrad2831_5978 [dctA]).
  Mrad2831_3088 [chvG] activates Mrad2831_3089 [chvI] by phosphorylation.
  The complex of Mrad2831_2186 [cheA] group (Mrad2831_2186 [cheA], Mrad2831_4035 [cheA], Mrad2831_4815 [cheA], Mrad2831_5775 [cheA]) + Mrad2831_0198 [mcp] group (Mrad2831_0198 [mcp], Mrad2831_0252 [mcp], Mrad2831_0341 [mcp], Mrad2831_0385 [mcp], Mrad2831_0387 [mcp], Mrad2831_0537 [mcp], Mrad2831_0796 [mcp], Mrad2831_0800 [mcp], Mrad2831_0957 [mcp], Mrad2831_1109 [mcp], Mrad2831_1563 [mcp], Mrad2831_1766 [mcp], Mrad2831_1828 [mcp], Mrad2831_2154 [mcp], Mrad2831_2241 [mcp], Mrad2831_2358 [mcp], Mrad2831_2471 [mcp], Mrad2831_2542 [mcp], Mrad2831_2546 [mcp], Mrad2831_2972 [mcp], Mrad2831_3081 [mcp], Mrad2831_3082 [mcp], Mrad2831_3294 [mcp], Mrad2831_3533 [mcp], Mrad2831_3674 [mcp], Mrad2831_3824 [mcp], Mrad2831_4059 [mcp], Mrad2831_4653 [mcp], Mrad2831_4814 [mcp], Mrad2831_4817 [mcp], Mrad2831_4944 [mcp], Mrad2831_5329 [mcp], Mrad2831_5531 [mcp], Mrad2831_5691 [mcp], Mrad2831_5777 [mcp], Mrad2831_5795 [mcp], Mrad2831_5878 [mcp], Mrad2831_6098 [mcp], Mrad2831_6434 [mcp]) + Mrad2831_2182 [cheW] group (Mrad2831_2182 [cheW], Mrad2831_2184 [cheW], Mrad2831_4034 [cheW], Mrad2831_4816 [cheW], Mrad2831_4818 [cheW], Mrad2831_5776 [cheW], Mrad2831_5778 [cheW]) activates Mrad2831_0143 [cheY] group (Mrad2831_0143 [cheY], Mrad2831_0885 [cheY], Mrad2831_4033 [cheY], Mrad2831_4812 [cheY], Mrad2831_5541 [cheY]) and Mrad2831_2187 [cheB] group (Mrad2831_2187 [cheB], Mrad2831_4032 [cheB], Mrad2831_4820 [cheB], Mrad2831_6263 [cheB], Mrad2831_4430 [cheBR], Mrad2831_5709 [cheBR], Mrad2831_6264 [cheBR]) by phosphorylation.
  Mrad2831_2187 [cheB] group inhibits Mrad2831_0198 [mcp] group by demethylation.
  Mrad2831_2183 [cheR] group (Mrad2831_2183 [cheR], Mrad2831_4031 [cheR], Mrad2831_4819 [cheR], Mrad2831_4430 [cheBR], Mrad2831_5709 [cheBR], Mrad2831_6264 [cheBR]) activates Mrad2831_0198 [mcp] group by methylation.
  Mrad2831_4663 [divJ] activates Mrad2831_1864 [pleD] and Mrad2831_0214 [divK]/Mrad2831_1865 [divK]/Mrad2831_3565 [divK] by phosphorylation.
  Mrad2831_0214 [divK]/Mrad2831_1865 [divK]/Mrad2831_3565 [divK] activates Mrad2831_1749 [pleC]/Mrad2831_2369 [pleC].
  Mrad2831_0214 [divK]/Mrad2831_1865 [divK]/Mrad2831_3565 [divK] indirectly inhibits Mrad2831_2229 [cckA].
  Mrad2831_2229 [cckA] activates Mrad2831_4036 [chpT] by phosphorylation.
  Mrad2831_4036 [chpT] inhibits Mrad2831_0043 [cpdR] by phosphorylation.
  Mrad2831_4036 [chpT] activates Mrad2831_5573 [ctrA]/Mrad2831_6127 [ctrA] by phosphorylation.
  Mrad2831_1749 [pleC]/Mrad2831_2369 [pleC] activates Mrad2831_1864 [pleD] by phosphorylation.
  Mrad2831_1864 [pleD] is linked to 3',5'-Cyclic diGMP (relation type not given).
  Oxygen is linked to Mrad2831_0399 [fixL]/Mrad2831_2578 [fixL]/Mrad2831_3274 [fixL] (relation type not given).
  Mrad2831_0399 [fixL]/Mrad2831_2578 [fixL]/Mrad2831_3274 [fixL] activates Mrad2831_0400 [fixJ] group (Mrad2831_0400 [fixJ], Mrad2831_2579 [fixJ], Mrad2831_2580 [fixJ], Mrad2831_3275 [fixJ], Mrad2831_3276 [fixJ]) by phosphorylation.
  Mrad2831_0400 [fixJ] group induces expression of Mrad2831_0408 [fixK]/Mrad2831_2581 [fixK]/Mrad2831_3277 [fixK].
  Mrad2831_1613 [rpfG]/Mrad2831_2085 [rpfG] acts indirectly on Mrad2831_2420 [rpoN].
  Mrad2831_4364 [regB] activates Mrad2831_4363 [regA] by phosphorylation.
  Mrad2831_4363 [regA] induces expression of Mrad2831_2811 [pufM] group (Mrad2831_2811 [pufM], Mrad2831_2812 [pufL], Mrad2831_2813 [pufA], Mrad2831_2814 [pufB]), Mrad2831_1842 [puhA], Mrad2831_0675 [CYC] group (Mrad2831_0675 [CYC], Mrad2831_1172 [CYC], Mrad2831_3194 [CYC], Mrad2831_3289 [CYC], Mrad2831_3648 [CYC]), Mrad2831_0463 [UQCRFS1], Mrad2831_0464 [fbcH], Mrad2831_0465 [CYC1]/Mrad2831_0464 [fbcH], Mrad2831_0193 [cydA]/Mrad2831_4861 [cydA]/Mrad2831_4927 [cydA] and Mrad2831_0192 [cydB]/Mrad2831_4860 [cydB]/Mrad2831_4928 [cydB].

[Genes]
  Mrad2831_3588: PAS/PAC sensor signal transduction histidine kinase [K07636; EC 2.7.13.3]
  Mrad2831_2339: two component transcriptional regulator, winged helix family [K07657]
  Mrad2831_4636: putative alkaline phosphatase [K01113; EC 3.1.3.1]
  Mrad2831_0218: conserved hypothetical protein [K02040]
  Mrad2831_2344: phosphate ABC transporter, periplasmic phosphate-binding protein [K02040]
  Mrad2831_0282: phosphoesterase PA-phosphatase related [K09474; EC 3.1.3.2]
  Mrad2831_4100: Acid phosphatase [K09474; EC 3.1.3.2]
  Mrad2831_3471: integral membrane sensor signal transduction histidine kinase [K07638; EC 2.7.13.3]
  Mrad2831_4069: two component transcriptional regulator, winged helix family [K07659]
  Mrad2831_4529: protease Do [K04771; EC 3.4.21.107]
  Mrad2831_5428: protease Do [K04771; EC 3.4.21.107]
  Mrad2831_2856: efflux transporter, RND family, MFP subunit [K07799]
  Mrad2831_4319: efflux transporter, RND family, MFP subunit [K07799]
  Mrad2831_2855: acriflavin resistance protein [K07788]
  Mrad2831_4318: acriflavin resistance protein [K07788]
  Mrad2831_4317: acriflavin resistance protein [K07789]
  Mrad2831_3812: efflux transporter, RND family, MFP subunit [K07798]
  Mrad2831_3813: heavy metal efflux pump, CzcA family [K07787]
  Mrad2831_1682: flagellin domain protein [K02406]
  Mrad2831_2500: conserved hypothetical protein [K02406]
  Mrad2831_2501: conserved hypothetical protein [K02406]
  Mrad2831_2995: conserved hypothetical protein [K02406]
  Mrad2831_3020: conserved hypothetical protein [K02406]
  Mrad2831_6415: conserved hypothetical protein [K02406]
  Mrad2831_1711: MotA/TolQ/ExbB proton channel [K02556]
  Mrad2831_1977: MotA/TolQ/ExbB proton channel [K02556]
  Mrad2831_0205: osmosensitive K+ channel signal transduction histidine kinase [K07646; EC 2.7.13.3]
  Mrad2831_0204: two component transcriptional regulator, winged helix family [K07667]
  Mrad2831_2761: two component transcriptional regulator, winged helix family [K07667]
  Mrad2831_0209: potassium-transporting ATPase, A subunit [K01546]
  Mrad2831_0207: K+-transporting ATPase, B subunit [K01547; EC 7.2.2.6]
  Mrad2831_0206: potassium-transporting ATPase, C subunit [K01548]
  Mrad2831_2709: cytochrome oxidase assembly [K02259; EC 1.17.99.9]
  Mrad2831_0002: chromosomal replication initiator protein DnaA [K02313]
  Mrad2831_3088: integral membrane sensor signal transduction histidine kinase [K14980; EC 2.7.13.3]
  Mrad2831_3089: two component transcriptional regulator, winged helix family [K14981]
  Mrad2831_0544: Citrate (pro-3S)-lyase [K01644; EC 4.1.3.34]
  Mrad2831_2287: Citrate (pro-3S)-lyase [K01644; EC 4.1.3.34]
  Mrad2831_4130: Citrate (pro-3S)-lyase [K01644; EC 4.1.3.34]
  Mrad2831_0532: triphosphoribosyl-dephospho-CoA protein [K05966; EC 2.4.2.52]
  Mrad2831_4129: Citrate carrier protein [K11616]
  Mrad2831_5090: Citrate carrier protein [K11616]
  Mrad2831_2792: major facilitator superfamily MFS_1 [K08177]
  Mrad2831_5586: major facilitator superfamily MFS_1 [K08177]
  Mrad2831_5950: major facilitator superfamily MFS_1 [K08177]
  Mrad2831_2592: nitrate reductase, alpha subunit [K00370; EC 1.7.5.1, 1.7.99.-]
  Mrad2831_2591: nitrate reductase, beta subunit [K00371; EC 1.7.5.1, 1.7.99.-]
  Mrad2831_2589: respiratory nitrate reductase, gamma subunit [K00374; EC 1.7.5.1, 1.7.99.-]
  Mrad2831_2590: nitrate reductase molybdenum cofactor assembly chaperone [K00373]
  Mrad2831_5984: L-aspartate oxidase [K00244; EC 1.3.5.1]
  Mrad2831_5989: succinate dehydrogenase and fumarate reductase iron-sulfur protein [K00245; EC 1.3.5.1]
  Mrad2831_5988: conserved hypothetical protein [K00246]
  Mrad2831_5987: succinate dehydrogenase cytochrome b subunit [K00247]
  Mrad2831_0321: integral membrane sensor signal transduction histidine kinase [K07675; EC 2.7.13.3]
  Mrad2831_3394: integral membrane sensor signal transduction histidine kinase [K07675; EC 2.7.13.3]
  Mrad2831_5892: integral membrane sensor signal transduction histidine kinase [K07675; EC 2.7.13.3]
  Mrad2831_0320: two component transcriptional regulator, LuxR family [K07689]
  Mrad2831_5292: beta-lactamase [K01467; EC 3.5.2.6]
  Mrad2831_3495: Flp/Fap pilin component [K02651]
  Mrad2831_3768: hypothetical protein [K02651]
  Mrad2831_3790: Flp pilus assembly protein CpaB [K02279]
  Mrad2831_3791: type II and III secretion system protein [K02280]
  Mrad2831_3793: response regulator receiver protein [K02282]
  Mrad2831_3794: type II secretion system protein E [K02283; EC 7.4.2.8]
  Mrad2831_3795: type II secretion system protein [K12510]
  Mrad2831_3796: type II secretion system protein [K12511]
  Mrad2831_2326: conserved hypothetical protein [K27080]
  Mrad2831_3543: UTP-GlnB uridylyltransferase, GlnD [K00990; EC 2.7.7.59]
  Mrad2831_5130: nitrogen regulatory protein P-II [K04751]
  Mrad2831_2169: signal transduction histidine kinase, nitrogen specific, NtrB [K07708; EC 2.7.13.3]
  Mrad2831_2168: nitrogen metabolism transcriptional regulator, NtrC, Fis Family [K07712]
  Mrad2831_5127: glutamine synthetase, type I [K01915; EC 6.3.1.2]
  Mrad2831_5128: Glutamate--ammonia ligase [K01915; EC 6.3.1.2]
  Mrad2831_1491: multi-sensor signal transduction histidine kinase [K13598; EC 2.7.13.3]
  Mrad2831_1492: two component, sigma54 specific, transcriptional regulator, Fis family [K13599]
  Mrad2831_0003: acetyl-CoA acetyltransferase [K00626; EC 2.3.1.9]
  Mrad2831_0689: Propanoyl-CoA C-acyltransferase [K00626; EC 2.3.1.9]
  Mrad2831_4451: acetyl-CoA acetyltransferase [K00626; EC 2.3.1.9]
  Mrad2831_5118: acetyl-CoA acetyltransferase [K00626; EC 2.3.1.9]
  Mrad2831_0368: integral membrane sensor signal transduction histidine kinase [K10125; EC 2.7.13.3]
  Mrad2831_0369: two component, sigma54 specific, transcriptional regulator, Fis family [K10126]
  Mrad2831_0367: sodium:dicarboxylate symporter [K11103]
  Mrad2831_2129: sodium:dicarboxylate symporter [K11103]
  Mrad2831_3012: sodium:dicarboxylate symporter [K11103]
  Mrad2831_5978: sodium:dicarboxylate symporter [K11103]
  Mrad2831_2420: RNA polymerase, sigma 54 subunit, RpoN [K03092]
  Mrad2831_2183: MCP methyltransferase, CheR-type with Tpr repeats [K00575; EC 2.1.1.80]
  Mrad2831_4031: MCP methyltransferase, CheR-type [K00575; EC 2.1.1.80]
  Mrad2831_4819: MCP methyltransferase, CheR-type [K00575; EC 2.1.1.80]
  Mrad2831_4430: MCP methyltransferase/methylesterase, CheR/CheB with PAS/PAC sensor [K13924; EC 2.1.1.80, 3.1.1.61]
  Mrad2831_5709: MCP methyltransferase, CheR-type [K13924; EC 2.1.1.80, 3.1.1.61]
  Mrad2831_6264: MCP methyltransferase/methylesterase, CheR/CheB with PAS/PAC sensor [K13924; EC 2.1.1.80, 3.1.1.61]
  Mrad2831_0198: methyl-accepting chemotaxis sensory transducer with Pas/Pac sensor [K03406]
  Mrad2831_0252: methyl-accepting chemotaxis sensory transducer [K03406]
  Mrad2831_0341: methyl-accepting chemotaxis sensory transducer [K03406]
  Mrad2831_0385: methyl-accepting chemotaxis sensory transducer with Pas/Pac sensor [K03406]
  Mrad2831_0387: methyl-accepting chemotaxis sensory transducer [K03406]
  Mrad2831_0537: methyl-accepting chemotaxis sensory transducer with Pas/Pac sensor [K03406]
  Mrad2831_0796: methyl-accepting chemotaxis sensory transducer [K03406]
  Mrad2831_0800: methyl-accepting chemotaxis sensory transducer [K03406]
  Mrad2831_0957: methyl-accepting chemotaxis sensory transducer [K03406]
  Mrad2831_1109: methyl-accepting chemotaxis sensory transducer [K03406]
  Mrad2831_1563: methyl-accepting chemotaxis sensory transducer [K03406]
  Mrad2831_1766: methyl-accepting chemotaxis sensory transducer [K03406]
  Mrad2831_1828: methyl-accepting chemotaxis sensory transducer [K03406]
  Mrad2831_2154: methyl-accepting chemotaxis sensory transducer [K03406]
  Mrad2831_2241: methyl-accepting chemotaxis sensory transducer [K03406]
  Mrad2831_2358: methyl-accepting chemotaxis sensory transducer with Pas/Pac sensor [K03406]
  Mrad2831_2471: methyl-accepting chemotaxis sensory transducer [K03406]
  Mrad2831_2542: methyl-accepting chemotaxis sensory transducer with Pas/Pac sensor [K03406]
  Mrad2831_2546: methyl-accepting chemotaxis sensory transducer [K03406]
  Mrad2831_2972: methyl-accepting chemotaxis sensory transducer [K03406]
  Mrad2831_3081: methyl-accepting chemotaxis sensory transducer [K03406]
  Mrad2831_3082: methyl-accepting chemotaxis sensory transducer [K03406]
  Mrad2831_3294: methyl-accepting chemotaxis sensory transducer [K03406]
  Mrad2831_3533: methyl-accepting chemotaxis sensory transducer [K03406]
  Mrad2831_3674: methyl-accepting chemotaxis sensory transducer [K03406]
  Mrad2831_3824: methyl-accepting chemotaxis sensory transducer [K03406]
  Mrad2831_4059: methyl-accepting chemotaxis sensory transducer [K03406]
  Mrad2831_4653: methyl-accepting chemotaxis sensory transducer [K03406]
  Mrad2831_4814: methyl-accepting chemotaxis sensory transducer [K03406]
  Mrad2831_4817: methyl-accepting chemotaxis sensory transducer [K03406]
  Mrad2831_4944: methyl-accepting chemotaxis sensory transducer [K03406]
  Mrad2831_5329: methyl-accepting chemotaxis sensory transducer [K03406]
  Mrad2831_5531: methyl-accepting chemotaxis sensory transducer with Pas/Pac sensor [K03406]
  Mrad2831_5691: methyl-accepting chemotaxis sensory transducer [K03406]
  Mrad2831_5777: methyl-accepting chemotaxis sensory transducer [K03406]
  Mrad2831_5795: methyl-accepting chemotaxis sensory transducer [K03406]
  Mrad2831_5878: methyl-accepting chemotaxis sensory transducer [K03406]
  Mrad2831_6098: methyl-accepting chemotaxis sensory transducer [K03406]
  Mrad2831_6434: methyl-accepting chemotaxis sensory transducer [K03406]
  Mrad2831_2182: CheW protein [K03408]
  Mrad2831_2184: CheW protein [K03408]
  Mrad2831_4034: CheW protein [K03408]
  Mrad2831_4816: CheW protein [K03408]
  Mrad2831_4818: CheW protein [K03408]
  Mrad2831_5776: CheW protein [K03408]
  Mrad2831_5778: CheW protein [K03408]
  Mrad2831_2186: CheA signal transduction histidine kinase [K03407; EC 2.7.13.3]
  Mrad2831_4035: CheA signal transduction histidine kinase [K03407; EC 2.7.13.3]
  Mrad2831_4815: CheA signal transduction histidine kinase [K03407; EC 2.7.13.3]
  Mrad2831_5775: CheA signal transduction histidine kinase [K03407; EC 2.7.13.3]
  Mrad2831_0143: response regulator receiver protein [K03413]
  Mrad2831_0885: response regulator receiver protein [K03413]
  Mrad2831_4033: response regulator receiver protein [K03413]
  Mrad2831_4812: response regulator receiver protein [K03413]
  Mrad2831_5541: response regulator receiver protein [K03413]
  Mrad2831_2187: response regulator receiver modulated CheB methylesterase [K03412; EC 3.1.1.61, 3.5.1.44]
  Mrad2831_4032: response regulator receiver modulated CheB methylesterase [K03412; EC 3.1.1.61, 3.5.1.44]
  Mrad2831_4820: response regulator receiver modulated CheB methylesterase [K03412; EC 3.1.1.61, 3.5.1.44]
  Mrad2831_6263: CheB methylesterase [K03412; EC 3.1.1.61, 3.5.1.44]
  Mrad2831_3723: multi-sensor signal transduction histidine kinase [K11354; EC 2.7.13.3]
  Mrad2831_4270: GAF sensor signal transduction histidine kinase [K11354; EC 2.7.13.3]
  Mrad2831_1749: integral membrane sensor signal transduction histidine kinase [K07716; EC 2.7.13.3]
  Mrad2831_2369: multi-sensor signal transduction histidine kinase [K07716; EC 2.7.13.3]
  Mrad2831_1864: response regulator receiver modulated diguanylate cyclase [K02488; EC 2.7.7.65]
  Mrad2831_4663: multi-sensor signal transduction histidine kinase [K11357; EC 2.7.13.3]
  Mrad2831_0214: response regulator receiver protein [K11443]
  Mrad2831_1865: response regulator receiver protein [K11443]
  Mrad2831_3565: response regulator receiver protein [K11443]
  Mrad2831_2229: multi-sensor hybrid histidine kinase [K13587; EC 2.7.13.3]
  Mrad2831_4036: conserved hypothetical protein [K13588]
  Mrad2831_5573: two component transcriptional regulator, winged helix family [K13584]
  Mrad2831_6127: two component transcriptional regulator, winged helix family [K13584]
  Mrad2831_0043: response regulator receiver protein [K13589]
  Mrad2831_2909: TRAP dicarboxylate transporter-DctP subunit [K11688]
  Mrad2831_3009: TRAP dicarboxylate transporter, DctP subunit [K11688]
  Mrad2831_3264: TRAP dicarboxylate transporter, DctP subunit [K11688]
  Mrad2831_3764: TRAP dicarboxylate transporter-DctP subunit [K11688]
  Mrad2831_2910: Tripartite ATP-independent periplasmic transporter DctQ component [K11689]
  Mrad2831_3265: Tripartite ATP-independent periplasmic transporter DctQ component [K11689]
  Mrad2831_2911: TRAP dicarboxylate transporter, DctM subunit [K11690]
  Mrad2831_3266: TRAP dicarboxylate transporter, DctM subunit [K11690]
  Mrad2831_3006: TRAP dicarboxylate transporter, DctM subunit [K21393]
  Mrad2831_0399: PAS/PAC sensor signal transduction histidine kinase [K14986; EC 2.7.13.3]
  Mrad2831_2578: PAS/PAC sensor signal transduction histidine kinase [K14986; EC 2.7.13.3]
  Mrad2831_3274: PAS/PAC sensor signal transduction histidine kinase [K14986; EC 2.7.13.3]
  Mrad2831_0400: two component transcriptional regulator, LuxR family [K14987]
  Mrad2831_2579: two component transcriptional regulator, LuxR family [K14987]
  Mrad2831_2580: response regulator receiver protein [K14987]
  Mrad2831_3275: two component transcriptional regulator, LuxR family [K14987]
  Mrad2831_3276: response regulator receiver protein [K14987]
  Mrad2831_0408: transcriptional regulator, Crp/Fnr family [K15861]
  Mrad2831_2581: transcriptional regulator, Crp/Fnr family [K15861]
  Mrad2831_3277: transcriptional regulator, Crp/Fnr family [K15861]
  Mrad2831_5055: two component, sigma54 specific, transcriptional regulator, Fis family [K10943]
  Mrad2831_2258: ABC transporter related [K10004; EC 7.4.2.1]
  Mrad2831_2257: polar amino acid ABC transporter, inner membrane subunit [K10002]
  Mrad2831_2256: polar amino acid ABC transporter, inner membrane subunit [K10003]
  Mrad2831_0008: extracellular solute-binding protein family 3 [K10001]
  Mrad2831_2255: extracellular solute-binding protein family 3 [K10001]
  Mrad2831_3563: extracellular solute-binding protein family 3 [K10001]
  Mrad2831_4738: extracellular solute-binding protein family 3 [K10001]
  Mrad2831_3427: L-asparaginase, type II [K05597; EC 3.5.1.38]
  Mrad2831_1613: response regulator receiver modulated metal dependent phosphohydrolase [K13815]
  Mrad2831_2085: response regulator receiver modulated metal dependent phosphohydrolase [K13815]
  Mrad2831_0324: transcriptional regulator, Crp/Fnr family [K10914]
  Mrad2831_2689: cyclic nucleotide-binding protein [K10914]
  Mrad2831_2874: cyclic nucleotide-binding protein [K10914]
  Mrad2831_5972: Enoyl-CoA hydratase/isomerase [K13816]
  Mrad2831_3529: Glutaminase [K01425; EC 3.5.1.2]
  Mrad2831_4364: integral membrane sensor signal transduction histidine kinase [K15011; EC 2.7.13.3]
  Mrad2831_4363: two component transcriptional regulator, Fis family [K15012]
  Mrad2831_2811: photosynthetic reaction center, M subunit [K08929]
  Mrad2831_2812: photosynthetic reaction center L subunit [K08928]
  Mrad2831_2813: antenna complex alpha/beta subunit [K08926]
  Mrad2831_2814: antenna complex alpha/beta subunit [K08927]
  Mrad2831_1842: photosynthetic reaction center H subunit [K13991]
  Mrad2831_0463: ubiquinol-cytochrome c reductase, iron-sulfur subunit [K00411; EC 7.1.1.8]
  Mrad2831_0464: Cytochrome b/b6 domain protein [K00410, K00412]
  Mrad2831_0465: cytochrome c1 [K00413]
  Mrad2831_0675: cytochrome c class I [K08738]
  Mrad2831_1172: cytochrome c class I [K08738]
  Mrad2831_3194: cytochrome c class I [K08738]
  Mrad2831_3289: cytochrome c class I [K08738]
  Mrad2831_3648: cytochrome c class I [K08738]
  Mrad2831_0193: cytochrome bd ubiquinol oxidase subunit I [K00425; EC 7.1.1.7]
  Mrad2831_4861: cytochrome bd ubiquinol oxidase subunit I [K00425; EC 7.1.1.7]
  Mrad2831_4927: cytochrome bd ubiquinol oxidase subunit I [K00425; EC 7.1.1.7]
  Mrad2831_0192: cytochrome d ubiquinol oxidase, subunit II [K00426; EC 7.1.1.7]
  Mrad2831_4860: cytochrome d ubiquinol oxidase, subunit II [K00426; EC 7.1.1.7]
  Mrad2831_4928: cytochrome d ubiquinol oxidase, subunit II [K00426; EC 7.1.1.7]
  Mrad2831_5432: type I secretion outer membrane protein, TolC family [K12340]
  Mrad2831_0309: polysaccharide export protein [K01991]
  Mrad2831_0950: polysaccharide export protein [K01991]
  Mrad2831_3767: polysaccharide export protein [K01991]
  Mrad2831_4611: polysaccharide export protein [K01991]
  Mrad2831_0308: lipopolysaccharide biosynthesis protein [K16692; EC 2.7.10.3]
  Mrad2831_5358: glycoside hydrolase family 5 [K01179; EC 3.2.1.4]
  Mrad2831_5954: anti-FecI sigma factor, FecR [K07165]
  Mrad2831_6087: anti-FecI sigma factor, FecR [K07165]
  Mrad2831_3519: histidine kinase [K20975; EC 2.7.13.3]
  Mrad2831_5840: integral membrane sensor hybrid histidine kinase [K20975; EC 2.7.13.3]

[Compounds on the reference map, across all species]
Oxygen; Orthophosphate; L-Glutamate; D-Glucose; Manganese; Oxaloacetate; Zinc cation; Succinate; L-Aspartate; L-Glutamine; Copper; Nitrite; D-Glucose 6-phosphate; Fumarate; (S)-Malate; Citrate; Acetoacetate; CO; Potassium cation; Nitrate; Hydrogen; Nickel; Magnesium cation; Ubiquinone; Nitric oxide; L-Noradrenaline; Nitrogen; L-Adrenaline; Menaquinone; L-Fucose; Trimethylamine N-oxide; Bacitracin; Tetrathionate; (3R)-3-Hydroxydodecanoyl-[acyl-carrier protein]; 2-Demethylmenaquinone; Fe-enterobactin; Vancomycin; Lead; Polymyxin B; N-(3-(S)-Hydroxybutyryl)homoserine lactone; 3-Hydroxy-palmitic acid methyl ester; Ramoplanin A2; Colistin sulfate; Fe3+; AI-2; 3',5'-Cyclic diGMP; CAI-1; 12-Methyltetradecanoic acid; cis-11-Methyl-2-dodecenoic acid; AIP-1; CSP; AIP-2; AIP-3; AIP-4; AgrD1 peptide

[Related pathways]
  Oxidative phosphorylation; Peptidoglycan biosynthesis; Nitrogen metabolism; Bacterial chemotaxis; Flagellar assembly; Bacterial secretion system
